EMBL GEMs Skermania piniformis NBRC 15059: Sulfur metabolism
Organism: Skermania piniformis NBRC 15059
4 reactions and 4 genes.
The model file names no subsystems; reactions are grouped by the subsystem or pathway that their identifiers have in BiGG, VMH, KEGG or MetaCyc, so a group may be only a fragment of its pathway.

reaction | equation | compartment | EC | gene rule | PMID
FDMOtau: FMNH2 dependent monooxygenase | Reduced FMN + O2 + Taurine -> Aminoacetaldehyde + FMN + H+ + H2O + Sulfite | cytosol | - | WP_066474660.1 | -
ALDD31: Aminoacetaldehyde oxidation | Aminoacetaldehyde + H2O + Nicotinamide adenine dinucleotide -> Glycine + 2 H+ + Nicotinamide adenine dinucleotide - reduced | cytosol | - | WP_066467071.1 | -
MSHAMID | H2O + Bimane conjugated mycothiol (mtb) -> 1D-myo-inositol 2-deoxy-D-glucopyranoside + Acetyl-cystine-bimane | cytosol | - | WP_066470241.1 | -
MSHS: Mycothiol synthase | Acetyl-CoA + Cys-1D-myo-inositol 2-deoxy-D-glucopyranoside -> Coenzyme A + Mycothiol (reduced) | cytosol | - | WP_066474012.1 | -

Genes: WP_066467071.1, WP_066474660.1, WP_066470241.1, WP_066474012.1